# Glyoxylate and dicarboxylate metabolism - Acinetobacter indicus
KEGG pathway aid00630
Organism: Acinetobacter indicus (Prokaryotes > Bacteria > other Gammaproteobacteria > Acinetobacter)
Projected from a reference pathway through KEGG orthologs, so not all of it need apply to this organism.
Class: Metabolism > Carbohydrate metabolism

Glyoxylate cycle (module M00012, complete in this genome)
Step 1: Acetyl-CoA + Oxaloacetate <=> Citrate. Citrate + CoA <=> Acetyl-CoA + H2O + Oxaloacetate (R00351, EC 2.3.3.1, 2.3.3.5). Catalysed by citrate synthase: gltA (CTZ23_10895); 2-methylcitrate synthase: CTZ23_07580.
Step 2: Citrate <=> cis-Aconitate. Citrate <=> cis-Aconitate + H2O (R01325, EC 4.2.1.3). Catalysed by aconitate hydratase 2 / 2-methylisocitrate dehydratase: CTZ23_06035.
Step 3: cis-Aconitate <=> Isocitrate. Isocitrate <=> cis-Aconitate + H2O (R01900, EC 4.2.1.3). Catalysed by aconitate hydratase 2 / 2-methylisocitrate dehydratase: CTZ23_06035.
Step 4: Isocitrate => Glyoxylate. Isocitrate <=> Succinate + Glyoxylate (R00479, EC 4.1.3.1). Catalysed by isocitrate/methylisocitrate lyase: CTZ23_04410.
Step 5: Acetyl-CoA + Glyoxylate <=> (S)-Malate. (S)-Malate + CoA <=> Acetyl-CoA + H2O + Glyoxylate (R00472, EC 2.3.3.9). Catalysed by malate synthase: CTZ23_07950.
Step 6: (S)-Malate <=> Oxaloacetate. (S)-Malate + NAD+ <=> Oxaloacetate + NADH + H+ (R00342, EC 1.1.1.37). Catalysed by malate dehydrogenase: CTZ23_12940.

Further reactions
Acetyl-CoA => Acetoacetyl-CoA. 2 Acetyl-CoA <=> CoA + Acetoacetyl-CoA (R00238, EC 2.3.1.9). Catalysed by acetyl-CoA C-acetyltransferase: CTZ23_03455, CTZ23_03485, CTZ23_06125.
2-Phosphoglycolate => Glycolate. 2-Phosphoglycolate + H2O <=> Glycolate + Orthophosphate (R01334, EC 3.1.3.18). Catalysed by phosphoglycolate phosphatase: CTZ23_12135, CTZ23_13285, gph (CTZ23_13950).
Hydrogen peroxide => Oxygen. 2 Hydrogen peroxide <=> Oxygen + 2 H2O (R00009, EC 1.11.1.6). Catalysed by catalase: CTZ23_00365, CTZ23_02810, CTZ23_13265.
Glycine => L-Serine. 5,10-Methylenetetrahydrofolate + Glycine + H2O <=> Tetrahydrofolate + L-Serine (R00945, EC 2.1.2.1). Catalysed by glycine hydroxymethyltransferase: CTZ23_05075.
Hydroxypyruvate => D-Glycerate. D-Glycerate + NAD+ <=> Hydroxypyruvate + NADH + H+ (R01388, EC 1.1.1.29, 1.1.1.81). Catalysed by glycerate dehydrogenase: CTZ23_13375; glyoxylate/hydroxypyruvate/2-ketogluconate reductase: CTZ23_09145.
Hydroxypyruvate => D-Glycerate. D-Glycerate + NADP+ <=> Hydroxypyruvate + NADPH + H+ (R01392, EC 1.1.1.79, 1.1.1.81). Catalysed by glyoxylate/hydroxypyruvate/2-ketogluconate reductase: CTZ23_09145.
Glycine => Ammonia. Glycine + Tetrahydrofolate + NAD+ <=> 5,10-Methylenetetrahydrofolate + Ammonia + CO2 + NADH + H+ (R01221, EC 1.4.1.27). Catalysed by dihydrolipoyl dehydrogenase: lpdA (CTZ23_10860), CTZ23_12855; glycine cleavage system H protein: gcvH (CTZ23_06915).
Glycolate <=> Glyoxylate. Glycolate + NADP+ <=> Glyoxylate + NADPH + H+ (R00465, EC 1.1.1.79). Catalysed by glyoxylate/hydroxypyruvate/2-ketogluconate reductase: CTZ23_09145.
Glycolate <=> Glyoxylate. Glycolate + NAD+ <=> Glyoxylate + NADH + H+ (R00717, EC 1.1.1.29). Catalysed by glycerate dehydrogenase: CTZ23_13375.
L-Glutamate => L-Glutamine. ATP + L-Glutamate + Ammonia <=> ADP + Orthophosphate + L-Glutamine (R00253, EC 6.3.1.2). Catalysed by glutamine synthetase: glnA (CTZ23_10290).
Hydroxypyruvate <=> 2-Hydroxy-3-oxopropanoate (R01394, EC 5.3.1.22). Catalysed by hydroxypyruvate isomerase: CTZ23_02885.
D-Glycerate => 2-Phospho-D-glycerate. D-Glycerate + ATP <=> 2-Phospho-D-glycerate + ADP (R08572, EC 2.7.1.165). Catalysed by glycerate 2-kinase: CTZ23_13095.
Acetate => Acetyl-CoA. ATP + Acetate + CoA <=> AMP + Diphosphate + Acetyl-CoA (R00235, EC 6.2.1.1). Catalysed by acetyl-CoA synthetase: acs (CTZ23_00740), CTZ23_05970.
N-Formylderivatives => Formate. 10-Formyltetrahydrofolate + H2O <=> Formate + Tetrahydrofolate (R00944, EC 3.5.1.10). Catalysed by formyltetrahydrofolate deformylase: purU (CTZ23_13040).

Modules complete in this genome
Glyoxylate cycle (M00012)
